Organism: Methanohalophilus mahii DSM 5219, genome GCF_000025865.1 (Euryarchaeota); 1 of 5 orthologous groups of one pathway present.

- Lpd, Dihydrolipoyl dehydrogenase (COG1249; EC 1.8.1.4): MMAH_RS01970 (WP_013036874.1, 447 aa), MMAH_RS09665 (WP_048902197.1, 475 aa)
  N(6)-[(R)-dihydrolipoyl]-L-lysyl-[protein] + NAD(+) = N(6)-[(R)-lipoyl]-L-lysyl-[protein] + NADH + H(+)
Not found in this genome: GcvP1 (COG0403), GcvP2 (COG1003), GcvT (COG0404), GcvH (COG0509)

Pathway or system: Glycine cleavage.
